Lipopolysaccharide Biosynthesis / Recycling in Acetobacter nitrogenifigens DSM 23921 LMG 23498
Subsystem of EMBL GEMs Acetobacter nitrogenifigens DSM 23921 LMG 23498, a genome-scale metabolic model of Acetobacter nitrogenifigens DSM 23921 LMG 23498. It holds 45 reactions and 19 genes.
The model file names no subsystems; reactions are grouped by the subsystem or pathway that their identifiers have in BiGG, VMH, KEGG or MetaCyc, so a group may be only a fragment of its pathway.

- ATP [cytosol] + H2O [cytosol] + KDO(2)-lipid IV(A) [periplasm] => ADP [cytosol] + H+ [cytosol] + Phosphate [cytosol] + KDO(2)-lipid IV(A) [extracellular space]. KDO(2)-lipid IV A transport via ABC system (periplasm to extracellular), no gene assigned.
- D-Arabinose 5-phosphate + H2O + Phosphoenolpyruvate => 3-Deoxy-D-manno-octulosonate 8-phosphate + Phosphate in the cytosol. 3-deoxy -D-manno-octulosonic -acid 8-phosphate synthase (EC 2.5.1.55), encoded by WP_035376230.1.
- H2O + 3-Deoxy-D-manno-octulosonate 8-phosphate => 3-Deoxy-D-manno-2-octulosonate + Phosphate in the cytosol. 3-deoxy-manno-octulosonate-8-phosphatase (EC 3.1.3.45), no gene assigned.
- CTP + 3-Deoxy-D-manno-2-octulosonate => CMP-3-deoxy-D-manno-octulosonate + Diphosphate in the cytosol. 3-deoxy-manno-octulosonate cytidylyltransferase (EC 2.7.7.38), encoded by WP_026398764.1.
- CMP-3-deoxy-D-manno-octulosonate + 2,3,2'3'-Tetrakis(beta-hydroxymyristoyl)-D-glucosaminyl-1,6-beta-D-glucosamine 1,4'-bisphosphate => CMP + H+ + KDO-lipid IV(A) in the cytosol. 3-deoxy-D-manno-octulosonic acid transferase (EC 2.4.99.12), encoded by WP_026397028.1.
- CMP-3-deoxy-D-manno-octulosonate + KDO-lipid IV(A) => CMP + H+ + KDO(2)-lipid IV(A) in the cytosol. 3-deoxy-D-manno-octulosonic acid transferase (EC 2.4.99.13), encoded by WP_026397028.1.
- Dodecanoyl-ACP (n-C12:0ACP) + KDO(2)-lipid IV(A) => Acyl carrier protein + KDO(2)-lipid IV(A) with laurate in the cytosol. Endotoxin Synthesis (lauroyl transferase) (EC 2.3.1.241), encoded by WP_026397828.1.
- (R)-3-Hydroxytetradecanoyl-[acyl-carrier protein] + UDP-N-acetyl-D-glucosamine <=> Acyl carrier protein + UDP-3-O-(3-hydroxytetradecanoyl)-N-acetylglucosamine in the cytosol. UDP-N-acetylglucosamine acyltransferase (EC 2.3.1.129), encoded by WP_035376140.1 or (WP_006557907.1 and WP_035376140.1).
- (R)-3-Hydroxytetradecanoyl-[acyl-carrier protein] + UDP-2-N-acetylglucose-2,3-diamine <=> Acyl carrier protein + H+ + UDP-3-N-(3-hydroxytetradecanoyl)-2-N-acetylglucosediamine in the cytosol. UDP-2-N-acetylglucose-2,3-diamine acyltransferase, no gene assigned.
- H2O + UDP-3-N-(3-hydroxytetradecanoyl)-2-N-acetylglucosediamine => Acetate + UDP-3-N-(3-hydroxytetradecanoyl)-glucose-2,3-diamine in the cytosol. UDP-3-N-2-N-acetylglucosediamine deacetylase, no gene assigned.
- (R)-3-Hydroxytetradecanoyl-[acyl-carrier protein] + UDP-3-N-(3-hydroxytetradecanoyl)-glucose-2,3-diamine => Acyl carrier protein + H+ + UDP-2,3-bis(3-hydroxytetradecanoyl)glucosediamine in the cytosol. UDP-3-N-(3-hydroxymyristoyl)glucosediamine 2-N-acyltransferase, encoded by WP_035376141.1.
- 2,3-Bis(3-hydroxytetradecanoyl)-beta-D-glucosediamine 1-phosphate + UDP-2,3-bis(3-hydroxytetradecanoyl)glucosediamine => H+ + UDP + Lipid A Disaccharide (glucosediaminyl) in the cytosol. Lipid A disaccaride synthase (glucosediaminyl), no gene assigned.
- ATP + Lipid A Disaccharide (glucosediaminyl) => ADP + H+ + 2,3,2'3'-Tetrakis(beta-hydroxymyristoyl)-D-glucosaminyl-1,6-beta-D-glucosediaminyl 1,4'-bisphosphate in the cytosol. Tetraacyldisaccharide 4'kinase (glucosediaminyl), encoded by WP_026397027.1.
- CMP-3-deoxy-D-manno-octulosonate + 2,3,2'3'-Tetrakis(beta-hydroxymyristoyl)-D-glucosaminyl-1,6-beta-D-glucosediaminyl 1,4'-bisphosphate => CMP + H+ + KDO-lipid IV(A) (glucosediaminyl) in the cytosol. 3-deoxy-D-manno-octulosonic acid transferase (glucosediaminyl), no gene assigned.
- CMP-3-deoxy-D-manno-octulosonate + KDO-lipid IV(A) (glucosediaminyl) => CMP + H+ + KDO(2)-lipid IV(A) (glucosediaminyl) in the cytosol. 3-deoxy-D-manno-octulosonic acid transferase (glucosediaminyl), no gene assigned.
- Dodecanoyl-ACP (n-C12:0ACP) + KDO(2)-lipid IV(A) (glucosediaminyl) => Acyl carrier protein + KDO(2)-lipid IV(A) with laurate (glucosediaminyl) in the cytosol. Endotoxin Synthesis (lauroyl transferase) (glucosediaminyl), encoded by WP_026397828.1.
- Myristoyl-ACP (n-C14:0ACP) + KDO(2)-lipid IV(A) with laurate (glucosediaminyl) => Acyl carrier protein + KDO(2)-lipid (A) (glucosediaminyl) in the cytosol. Endotoxin Synthesis (myristoyl transferase) (glucosediaminyl), no gene assigned.
- ADP-L-glycero-D-manno-heptose + KDO(2)-lipid (A) (glucosediaminyl) => ADP + H+ + Heptosyl-kdo2-lipidA (glucosediaminyl) in the cytosol. Heptosyltransferase I (LPS core synthesis) (glucosediaminyl), no gene assigned.
- ADP-L-glycero-D-manno-heptose + Heptosyl-kdo2-lipidA (glucosediaminyl) => ADP + H+ + Heptosyl-heptosyl-kdo2-lipidA (glucosediaminyl) in the cytosol. Heptosyltransferase II (LPS core synthesis) (glucosediaminyl), encoded by WP_026396432.1.
- UDPglucose + Heptosyl-heptosyl-kdo2-lipidA (glucosediaminyl) => H+ + UDP + Glucosyl-heptosyl-heptosyl-kdo2-lipidA (glucosediamine) in the cytosol. Glucosyltransferase (LPS core synthesis) (glucosediamine) (glucosyl-(1->4Hep1)-heptosyl-(1->3)-heptosyl-(1->5)-kdo2-lipidA), no gene assigned.
- ADP-L-glycero-D-manno-heptose + Glucosyl-heptosyl-heptosyl-kdo2-lipidA (glucosediamine) => ADP + H+ + Heptosyl-glucosyl-heptosyl-heptosyl-kdo2-lipidA (glucosediamine) in the cytosol. Heptosyltransferase (LPS core synthesis) (glucosediamine) (heptosyl-(1->3Hep2)-glucosyl-(1->4Hep1)-heptosyl-(1->3)-heptosyl-(1->5)-kdo2-lipidA), no gene assigned.
- ATP [cytosol] + H2O [cytosol] + Heptosyl-glucosyl-heptosyl-heptosyl-kdo2-lipidA (glucosediamine) [cytosol] => ADP [cytosol] + H+ [cytosol] + Phosphate [cytosol] + Heptosyl-glucosyl-heptosyl-heptosyl-kdo2-lipidA (glucosediamine) [periplasm]. Geobacter metallireucens modelified lipid A transport via ABC system (periplasm), encoded by WP_051292582.1.
- Undecaprenyl phosphate-4-amino-4-deoxy-L-arabinose + Heptosyl-glucosyl-heptosyl-heptosyl-kdo2-lipidA (glucosediamine) => Undecaprenyl phosphate + 4-Amino-4-deoxy-L-arabinose modified core oligosaccharide lipid A (G. metallireducens, variant 2) in the periplasm. 4-amino-4-deoxy-L-arabinotransferase (LPS lipid A modification, periplasmic face of membrane)), encoded by WP_051292139.1.
- ATP [cytosol] + H2O [cytosol] + 4-Amino-4-deoxy-L-arabinose modified core oligosaccharide lipid A (G. metallireducens, variant 2) [periplasm] => ADP [cytosol] + H+ [cytosol] + Phosphate [cytosol] + 4-Amino-4-deoxy-L-arabinose modified core oligosaccharide lipid A (G. metallireducens, variant 2) [extracellular space]. G. metallireducens core lipid A transport via ABC system (periplasm to extracellular), no gene assigned.
- Undecaprenyl phosphate [periplasm] => Undecaprenyl phosphate [cytosol]. Undecaprenyl phosphate transport (cytoplasm to periplasm), no gene assigned.
- H2O + UDP-2,3-bis(3-hydroxytetradecanoyl)glucosediamine => 2 H+ + UMP + 2,3-Bis(3-hydroxytetradecanoyl)-beta-D-glucosediamine 1-phosphate in the cytosol. UDP-N-2,N-3-di-(3-hydroxyacyl)glucosediamine pyrophosphatase, encoded by WP_084440496.1.
- H2O + UDP-3-O-(3-hydroxytetradecanoyl)-N-acetylglucosamine => Acetate + UDP-3-O-(3-hydroxytetradecanoyl)-D-glucosamine in the cytosol. UDP-3-O-acetylglucosamine deacetylase (EC 3.5.1.108), encoded by WP_084440466.1.
- (R)-3-Hydroxytetradecanoyl-[acyl-carrier protein] + UDP-3-O-(3-hydroxytetradecanoyl)-D-glucosamine => Acyl carrier protein + H+ + UDP-2,3-bis(3-hydroxytetradecanoyl)glucosamine in the cytosol. UDP-3-O-(3-hydroxymyristoyl)glucosamine acyltransferase (EC 2.3.1.191), encoded by WP_035376141.1.
- 2,3-Bis(3-hydroxytetradecanoyl)-beta-D-glucosaminyl 1-phosphate + UDP-2,3-bis(3-hydroxytetradecanoyl)glucosamine => H+ + Lipid A Disaccharide + UDP in the cytosol. Lipid A disaccaride synthase (EC 2.4.1.182), encoded by WP_026398280.1.
- ATP + Lipid A Disaccharide => ADP + H+ + 2,3,2'3'-Tetrakis(beta-hydroxymyristoyl)-D-glucosaminyl-1,6-beta-D-glucosamine 1,4'-bisphosphate in the cytosol. Tetraacyldisaccharide 4'kinase (EC 2.7.1.130), encoded by WP_026397027.1.
- H2O + UDP-2,3-bis(3-hydroxytetradecanoyl)glucosamine => 2 H+ + 2,3-Bis(3-hydroxytetradecanoyl)-beta-D-glucosaminyl 1-phosphate + UMP in the cytosol. UDP-sugar hydrolase (EC 3.6.1.54), encoded by WP_084440496.1.
- KDO(2)-lipid IV(A) with laurate + Myristoyl-ACP (n-C14:0ACP) => Acyl carrier protein + KDO(2)-lipid (A) in the cytosol. Endotoxin Synthesis (myristoyl transferase) (EC 2.3.1.243), no gene assigned.
- ATP [cytosol] + H2O [cytosol] + KDO(2)-lipid (A) [cytosol] => ADP [cytosol] + H+ [cytosol] + Phosphate [cytosol] + KDO(2)-lipid (A) [periplasm]. Lipid A transport via ABC system (periplasm), encoded by WP_051292582.1.
- KDO(2)-lipid (A) + Phosphatidylethanolamine (dioctadec-11-enoyl, n-C18:1) => 1,2-Diacyl-sn-glycerol (dioctadec-11-enoyl, n-C18:1) + Phosphoethanolamine KDO(2)-lipid (A) in the periplasm. Phosphoethanolamine transferase (c-C16:1), no gene assigned.
- Phosphoethanolamine KDO(2)-lipid (A) [periplasm] => Phosphoethanolamine KDO(2)-lipid (A) [extracellular space]. Phosphoethanolamine lipid A transport via vector (periplasm to extracellular), no gene assigned.
- Sedoheptulose 7-phosphate => D-Glycero-D-manno-heptose 7-phosphate in the cytosol. Sedoheptulose 7-phosphate isomerase (EC 5.3.1.28), encoded by WP_026398233.1.
- ATP + D-Glycero-D-manno-heptose 7-phosphate => ADP + D-Glycero-D-manno-heptose 1,7-bisphosphate + H+ in the cytosol. D-glycero-D-manno-heptose 7-phosphate kinase, encoded by WP_026397677.1.
- D-Glycero-D-manno-heptose 1,7-bisphosphate + H2O => D-Glycero-D-manno-heptose 1-phosphate + Phosphate in the cytosol. D-glycero-D-manno-heptose 1,7-bisphosphate phosphatase, no gene assigned.
- ATP + D-Glycero-D-manno-heptose 1-phosphate + H+ => ADP-D-glycero-D-manno-heptose + Diphosphate in the cytosol. D-glycero-D-manno-hepose 1-phosphate adenyltransferase (EC 2.7.7.70), encoded by WP_026397677.1.
- ADP-D-glycero-D-manno-heptose => ADP-L-glycero-D-manno-heptose in the cytosol. ADP-D-glycero-D-manno-heptose epimerase (EC 5.1.3.20), encoded by WP_026397549.1.
- NAD+ + UDP-N-acetyl-D-glucosamine <=> H+ + NADH + UDP-2-acetamido-2-deoxy-alpha-D-ribo-hexopyranos-3-ulose in the cytosol. UDP-N-acetylglucosamine 3-dehydrogenase, NAD-dependent, encoded by WP_035376993.1.
- L-Glutamate + UDP-2-acetamido-2-deoxy-alpha-D-ribo-hexopyranos-3-ulose <=> 2-Oxoglutarate + UDP-2-N-acetylglucose-2,3-diamine in the cytosol. UDP-2-acetamido-2-deoxy-alpha-D-ribo-hexopyranos-3-ulose 3-aminotransferase, encoded by WP_026396814.1.
- L-Glutamate + UDP-4-keto-pyranose <=> 2-Oxoglutarate + Uridine 5''-diphospho-{beta}-4-deoxy-4-amino-L-arabinose in the cytosol. UDP-4''-ketopentose:UDP-4-amino-4-deoxy-L-arabinose aminotransferase (EC 2.6.1.87), no gene assigned.
- NAD+ + UDP-D-glucuronate => CO2 + NADH + UDP-4-keto-pyranose in the cytosol. UDP-glucuronate C-4'' decarboxylase (EC 1.1.1.305), no gene assigned.
- Undecaprenyl phosphate-4-amino-4-deoxy-L-arabinose [cytosol] => Undecaprenyl phosphate-4-amino-4-deoxy-L-arabinose [periplasm]. Transport (cytoplasm to periplasm), no gene assigned.